Quorum sensing - Paludibacterium flexuosum
KEGG pathway pflx02024
Organism: Paludibacterium flexuosum (Prokaryotes > Bacteria > Betaproteobacteria > Paludibacterium)
Derived from the reference map by orthology, which does not show that the pathway is active here.
Only part of this genome's gene assignments is listed here.
Class: Cellular Processes > Cellular community - prokaryotes

Genes
- aroG (THUN1379_22400): 3-deoxy-7-phosphoheptulonate synthase [K01626; EC 2.5.1.54]
- secY (THUN1379_18340): preprotein translocase subunit SecY [K03076]
- oppF (THUN1379_19620): oligopeptide transport system ATP-binding protein [K10823]
